MapMan bin: Protein homeostasis > ubiquitin-proteasome system > ubiquitin-fold protein conjugation > ubiquitin conjugation (ubiquitylation) > ubiquitin-ligase E3 activities > RBR-type E3 ligase activities
Species: Brassica oleracea
Database: MapMan bin assignment (PLAZA 5.0)
Identifier: 19.2.2.1.4.4
Parent bin: Protein homeostasis > ubiquitin-proteasome system > ubiquitin-fold protein conjugation > ubiquitin conjugation (ubiquitylation) > ubiquitin-ligase E3 activities
Child terms with annotated genes: Protein homeostasis > ubiquitin-proteasome system > ubiquitin-fold protein conjugation > ubiquitin conjugation (ubiquitylation) > ubiquitin-ligase E3 activities > RBR-type E3 ligase activities > E3 ubiquitin ligase (RBR-Ariadne) (21); Protein homeostasis > ubiquitin-proteasome system > ubiquitin-fold protein conjugation > ubiquitin conjugation (ubiquitylation) > ubiquitin-ligase E3 activities > RBR-type E3 ligase activities > E3 ubiquitin ligase (ARA54) (1); Protein homeostasis > ubiquitin-proteasome system > ubiquitin-fold protein conjugation > ubiquitin conjugation (ubiquitylation) > ubiquitin-ligase E3 activities > RBR-type E3 ligase activities > E3 ubiquitin ligase (RBR-Helicase) (2); Protein homeostasis > ubiquitin-proteasome system > ubiquitin-fold protein conjugation > ubiquitin conjugation (ubiquitylation) > ubiquitin-ligase E3 activities > RBR-type E3 ligase activities > plant-specific E3 ubiquitin ligase (RSL/RFA) (16)

Protein homeostasis > ubiquitin-proteasome system > ubiquitin-fold protein conjugation > ubiquitin conjugation (ubiquitylation) > ubiquitin-ligase E3 activities > RBR-type E3 ligase activities > E3 ubiquitin ligase (RBR-Ariadne) (21):
- BolC1t00428H
- BolC2t06333H
- BolC2t06483H
- BolC2t08276H
- BolC2t11506H
- BolC3t13105H
- BolC3t14448H
- BolC3t14476H
- BolC3t18526H
- BolC3t19275H
- BolC3t19303H
- BolC4t23347H
- BolC4t27585H
- BolC4t27613H
- BolC4t27614H
- BolC5t29198H
- BolC5t29201H
- BolC7t41184H
- BolC8t47020H
- BolC9t53293H
- BolC9t59573H

Protein homeostasis > ubiquitin-proteasome system > ubiquitin-fold protein conjugation > ubiquitin conjugation (ubiquitylation) > ubiquitin-ligase E3 activities > RBR-type E3 ligase activities > E3 ubiquitin ligase (ARA54) (1):
BolC5t32623H

Protein homeostasis > ubiquitin-proteasome system > ubiquitin-fold protein conjugation > ubiquitin conjugation (ubiquitylation) > ubiquitin-ligase E3 activities > RBR-type E3 ligase activities > E3 ubiquitin ligase (RBR-Helicase) (2):
- BolC3t13030H
- BolC9t59477H

Protein homeostasis > ubiquitin-proteasome system > ubiquitin-fold protein conjugation > ubiquitin conjugation (ubiquitylation) > ubiquitin-ligase E3 activities > RBR-type E3 ligase activities > plant-specific E3 ubiquitin ligase (RSL/RFA) (16):
BolC1t01153H, BolC1t01155H, BolC1t01342H, BolC2t07564H, BolC2t11055H, BolC3t15522H, BolC3t19257H, BolC4t23876H, BolC4t27127H, BolC5t29463H, BolC5t33988H, BolC8t51389H, BolC8t51438H, BolC9t58139H, BolC9t58140H, BolC9t58812H
